# Sphingolipid metabolism - Nitrosomonas eutropha
KEGG pathway net00600
Organism: Nitrosomonas eutropha (Prokaryotes > Bacteria > Betaproteobacteria > Nitrosomonas)
Projected from a reference pathway through KEGG orthologs, so not all of it need apply to this organism.
Class: Metabolism > Lipid metabolism

Reactions:
- Palmitoyl-CoA => 3-Dehydrosphinganine. Palmitoyl-CoA + L-Serine <=> 3-Dehydrosphinganine + CoA + CO2 (R01281, EC 2.3.1.50). Catalysed by serine palmitoyltransferase: Neut_0461.
- 3-Dehydrosphinganine => Oxidized ceramide. 3-Dehydrosphinganine + Acyl-CoA <=> Oxidized ceramide + CoA (R13552, EC 2.3.1.-). Catalysed by bacterial ceramide synthase: Neut_1100.
- Oxidized ceramide <=> Dihydroceramide (R13564, EC 1.-.-.-). Catalysed by ceramide reductase: Neut_0459.
